EMBL GEMs Cellvibrio mixtus subsp mixtus J3 8: Glycerophospholipid metabolism (part 1 of 2)
Organism: Cellvibrio mixtus subsp mixtus J3 8
166 reactions and 16 genes.
The model file names no subsystems; reactions are grouped by the subsystem or pathway that their identifiers have in BiGG, VMH, KEGG or MetaCyc, so a group may be only a fragment of its pathway.

- 2-Acyl-sn-glycero-3-phosphoethanolamine (n-C12:0) + ATP + Dodecanoate (n-C12:0) => AMP + Phosphatidylethanolamine (didodecanoyl, n-C12:0) + Diphosphate in the cytosol. 2-acyl-glycerophospho-ethanolamine acyltransferase (n-C12:0), encoded by WP_039912740.1.
- 2-Acyl-sn-glycero-3-phosphoethanolamine (n-C14:0) + ATP + Tetradecanoate (n-C14:0) => AMP + Phosphatidylethanolamine (ditetradecanoyl, n-C14:0) + Diphosphate in the cytosol. 2-acyl-glycerophospho-ethanolamine acyltransferase (n-C14:0), encoded by WP_039912740.1.
- 2-Acyl-sn-glycero-3-phosphoethanolamine (n-C14:1) + ATP + Tetradecenoate (n-C14:1) => AMP + Phosphatidylethanolamine (ditetradec-7-enoyl, n-C14:1) + Diphosphate in the cytosol. 2-acyl-glycerophospho-ethanolamine acyltransferase (n-C14:1), encoded by WP_039912740.1.
- 2-Acyl-sn-glycero-3-phosphoethanolamine (n-C16:0) + ATP + Hexadecanoate (n-C16:0) => AMP + Phosphatidylethanolamine (dihexadecanoyl, n-C16:0) + Diphosphate in the cytosol. 2-acyl-glycerophospho-ethanolamine acyltransferase (n-C16:0) (EC 2.3.1.40), encoded by WP_039912740.1.
- 2-Acyl-sn-glycero-3-phosphoethanolamine (n-C16:1) + ATP + Hexadecenoate (n-C16:1) => AMP + Phosphatidylethanolamine (dihexadec-9enoyl, n-C16:1) + Diphosphate in the cytosol. 2-acyl-glycerophospho-ethanolamine acyltransferase (n-C16:1), encoded by WP_039912740.1.
- 2-Acyl-sn-glycero-3-phosphoethanolamine (n-C18:0) + ATP + Octadecanoate (n-C18:0) => AMP + Phosphatidylethanolamine (dioctadecanoyl, n-C18:0) + Diphosphate in the cytosol. 2-acyl-glycerophospho-ethanolamine acyltransferase (n-C18:0) (EC 2.3.1.40), encoded by WP_039912740.1.
- 2-Acyl-sn-glycero-3-phosphoethanolamine (n-C18:1) + ATP + Octadecenoate (n-C18:1) => AMP + Phosphatidylethanolamine (dioctadec-11-enoyl, n-C18:1) + Diphosphate in the cytosol. 2-acyl-glycerophospho-ethanolamine acyltransferase (n-C18:1), encoded by WP_039912740.1.
- 2-Acyl-sn-glycero-3-phosphoglycerol (n-C12:0) + ATP + Dodecanoate (n-C12:0) => AMP + Phosphatidylglycerol (didodecanoyl, n-C12:0) + Diphosphate in the cytosol. 2-acyl-glycerophospho-glycerol acyltransferase (n-C12:0), encoded by WP_039912740.1.
- 2-Acyl-sn-glycero-3-phosphoglycerol (n-C14:0) + ATP + Tetradecanoate (n-C14:0) => AMP + Phosphatidylglycerol (ditetradecanoyl, n-C14:0) + Diphosphate in the cytosol. 2-acyl-glycerophospho-glycerol acyltransferase (n-C14:0), encoded by WP_039912740.1.
- 2-Acyl-sn-glycero-3-phosphoglycerol (n-C14:1) + ATP + Tetradecenoate (n-C14:1) => AMP + Phosphatidylglycerol (ditetradec-7-enoyl, n-C14:1) + Diphosphate in the cytosol. 2-acyl-glycerophospho-glycerol acyltransferase (n-C14:1), encoded by WP_039912740.1.
- 2-Acyl-sn-glycero-3-phosphoglycerol (n-C16:0) + ATP + Hexadecanoate (n-C16:0) => AMP + Phosphatidylglycerol (dihexadecanoyl, n-C16:0) + Diphosphate in the cytosol. 2-acyl-glycerophospho-glycerol acyltransferase (n-C16:0), encoded by WP_039912740.1.
- 2-Acyl-sn-glycero-3-phosphoglycerol (n-C16:1) + ATP + Hexadecenoate (n-C16:1) => AMP + Phosphatidylglycerol (dihexadec-9-enoyl, n-C16:1) + Diphosphate in the cytosol. 2-acyl-glycerophospho-glycerol acyltransferase (n-C16:1), encoded by WP_039912740.1.
- 2-Acyl-sn-glycero-3-phosphoglycerol (n-C18:0) + ATP + Octadecanoate (n-C18:0) => AMP + Phosphatidylglycerol (dioctadecanoyl, n-C18:0) + Diphosphate in the cytosol. 2-acyl-glycerophospho-glycerol acyltransferase (n-C18:0), encoded by WP_039912740.1.
- 2-Acyl-sn-glycero-3-phosphoglycerol (n-C18:1) + ATP + Octadecenoate (n-C18:1) => AMP + Phosphatidylglycerol (dioctadec-11-enoyl, n-C18:1) + Diphosphate in the cytosol. 2-acyl-glycerophospho-glycerol acyltransferase (n-C18:1), encoded by WP_039912740.1.
- Dodecanoyl-ACP (n-C12:0ACP) + H+ + Phosphate => Acyl carrier protein + Dodecanoly-phosphate (n-C12:0) in the cytosol. Acyl-(acyl carrier protein):phosphate acyltransferase (C12:0), encoded by WP_084128186.1 or (WP_012487300.1 and WP_084128186.1).
- Dodecanoly-phosphate (n-C12:0) + Glycerol 3-phosphate => 1-dodecanoyl-sn-glycerol 3-phosphate + H+ + Phosphate in the cytosol. Acyl-phosphate:glycerol-3-phosphate acyltransferase (C12:0), no gene assigned.
- 1-dodecanoyl-sn-glycerol 3-phosphate + Dodecanoyl-ACP (n-C12:0ACP) => Acyl carrier protein + 1,2-didodecanoyl-sn-glycerol 3-phosphate in the cytosol. 1-tetradecanoyl-sn-glycerol 3-phosphate O-acyltransferase (n-C12:0) (EC 2.3.1.51), encoded by WP_084128370.1.
- CTP + H+ + 1,2-didodecanoyl-sn-glycerol 3-phosphate => CDP-1,2-didodecanoylglycerol + Diphosphate in the cytosol. CDP-diacylglycerol synthetase (n-C12:0) (EC 2.7.7.41), encoded by WP_052417084.1.
- CDP-1,2-didodecanoylglycerol + Glycerol 3-phosphate => CMP + H+ + Phosphatidylglycerophosphate (didodecanoyl, n-C12:0) in the cytosol. Phosphatidylglycerol synthase (n-C12:0) (EC 2.7.8.5), encoded by WP_039917869.1.
- H2O + Phosphatidylglycerophosphate (didodecanoyl, n-C12:0) => Phosphatidylglycerol (didodecanoyl, n-C12:0) + Phosphate in the cytosol. Phosphatidylglycerol phosphate phosphatase (n-C14:0) (EC 3.1.3.27), encoded by WP_039911888.1.
- CDP-1,2-didodecanoylglycerol + L-Serine => CMP + H+ + Phosphatidylserine (didodecanoyl, n-C12:0) in the cytosol. Phosphatidylserine syntase (n-C12:0) (EC 2.7.8.8), encoded by WP_039912495.1.
- H+ + Phosphatidylserine (didodecanoyl, n-C12:0) => CO2 + Phosphatidylethanolamine (didodecanoyl, n-C12:0) in the cytosol. Phosphatidylserine decarboxylase (n-C12:0) (EC 4.1.1.65), encoded by WP_039915218.1.
- H2O + 1,2-didodecanoyl-sn-glycerol 3-phosphate => 1,2-Diacyl-sn-glycerol (didodecanoyl, n-C12:0) + Phosphate in the cytosol. Phosphatidate phosphatase (n-C12:0), no gene assigned.
- 1,2-Diacyl-sn-glycerol (didodecanoyl, n-C12:0) + ATP => ADP + H+ + 1,2-didodecanoyl-sn-glycerol 3-phosphate in the cytosol. Diacylglycerol kinase (n-C12:0), encoded by WP_039913399.1.
- H+ + Myristoyl-ACP (n-C14:0ACP) + Phosphate => Acyl carrier protein + Tetradecanoyl-phosphate (n-C14:0) in the cytosol. Acyl-(acyl carrier protein):phosphate acyltransferase (C14:0), encoded by WP_084128186.1 or (WP_012487300.1 and WP_084128186.1).
- Glycerol 3-phosphate + Tetradecanoyl-phosphate (n-C14:0) => 1-tetradecanoyl-sn-glycerol 3-phosphate + H+ + Phosphate in the cytosol. Acyl-phosphate:glycerol-3-phosphate acyltransferase (C14:0), no gene assigned.
- 1-tetradecanoyl-sn-glycerol 3-phosphate + Myristoyl-ACP (n-C14:0ACP) => Acyl carrier protein + 1,2-ditetradecanoyl-sn-glycerol 3-phosphate in the cytosol. 1-tetradecanoyl-sn-glycerol 3-phosphate O-acyltransferase (n-C14:0) (EC 2.3.1.51), encoded by WP_084128370.1.
- CTP + H+ + 1,2-ditetradecanoyl-sn-glycerol 3-phosphate => CDP-1,2-ditetradecanoylglycerol + Diphosphate in the cytosol. CDP-diacylglycerol synthetase (n-C14:0) (EC 2.7.7.41), encoded by WP_052417084.1.
- CDP-1,2-ditetradecanoylglycerol + Glycerol 3-phosphate => CMP + H+ + Phosphatidylglycerophosphate (ditetradecanoyl, n-C14:0) in the cytosol. Phosphatidylglycerol synthase (n-C14:0), encoded by WP_039917869.1.
- H2O + Phosphatidylglycerophosphate (ditetradecanoyl, n-C14:0) => Phosphatidylglycerol (ditetradecanoyl, n-C14:0) + Phosphate in the cytosol. Phosphatidylglycerol phosphate phosphatase (n-C14:0), encoded by WP_039911888.1.
- CDP-1,2-ditetradecanoylglycerol + L-Serine => CMP + H+ + Phosphatidylserine (ditetradecanoyl, n-C14:0) in the cytosol. Phosphatidylserine syntase (n-C14:0), no gene assigned.
- H+ + Phosphatidylserine (ditetradecanoyl, n-C14:0) => CO2 + Phosphatidylethanolamine (ditetradecanoyl, n-C14:0) in the cytosol. Phosphatidylserine decarboxylase (n-C14:0), no gene assigned.
- H2O + 1,2-ditetradecanoyl-sn-glycerol 3-phosphate => 1,2-Diacyl-sn-glycerol (ditetradecanoyl, n-C14:0) + Phosphate in the cytosol. Phosphatidate phosphatase (n-C14:0), no gene assigned.
- 1,2-Diacyl-sn-glycerol (ditetradecanoyl, n-C14:0) + ATP => ADP + H+ + 1,2-ditetradecanoyl-sn-glycerol 3-phosphate in the cytosol. Diacylglycerol kinase (n-C14:0), encoded by WP_039913399.1.
- H+ + Phosphate + Cis-tetradec-7-enoyl-[acyl-carrier protein] (n-C14:1) => Acyl carrier protein + Tetradecanoyl-phosphate (n-C14:1) in the cytosol. Acyl-(acyl carrier protein):phosphate acyltransferase (C14:1), encoded by WP_084128186.1 or (WP_012487300.1 and WP_084128186.1).
- Glycerol 3-phosphate + Tetradecanoyl-phosphate (n-C14:1) => 1-tetradec-7-enoyl-sn-glycerol 3-phosphate + H+ + Phosphate in the cytosol. Acyl-phosphate:glycerol-3-phosphate acyltransferase (C14:1), no gene assigned.
- 1-tetradec-7-enoyl-sn-glycerol 3-phosphate + Cis-tetradec-7-enoyl-[acyl-carrier protein] (n-C14:1) => Acyl carrier protein + 1,2-ditetradec-7-enoyl-sn-glycerol 3-phosphate in the cytosol. 1-tetradec-7-enoyl-sn-glycerol 3-phosphate O-acyltransferase (n-C14:1) (EC 2.3.1.51), encoded by WP_084128370.1.
- CTP + H+ + 1,2-ditetradec-7-enoyl-sn-glycerol 3-phosphate => CDP-1,2-ditetradec-7-enoylglycerol + Diphosphate in the cytosol. CDP-diacylglycerol synthetase (n-C14:1) (EC 2.7.7.41), encoded by WP_052417084.1.
- CDP-1,2-ditetradec-7-enoylglycerol + Glycerol 3-phosphate => CMP + H+ + Phosphatidylglycerophosphate (ditetradec-7-enoyl, n-C14:1) in the cytosol. Phosphatidylglycerol synthase (n-C14:1), encoded by WP_039917869.1.
- H2O + Phosphatidylglycerophosphate (ditetradec-7-enoyl, n-C14:1) => Phosphatidylglycerol (ditetradec-7-enoyl, n-C14:1) + Phosphate in the cytosol. Phosphatidylglycerol phosphate phosphatase (n-C14:1), encoded by WP_039911888.1.
- CDP-1,2-ditetradec-7-enoylglycerol + L-Serine => CMP + H+ + Phosphatidylserine (ditetradec-7-enoyl, n-C14:1) in the cytosol. Phosphatidylserine syntase (n-C14:1), no gene assigned.
- H+ + Phosphatidylserine (ditetradec-7-enoyl, n-C14:1) => CO2 + Phosphatidylethanolamine (ditetradec-7-enoyl, n-C14:1) in the cytosol. Phosphatidylserine decarboxylase (n-C14:1), no gene assigned.
- H2O + 1,2-ditetradec-7-enoyl-sn-glycerol 3-phosphate => 1,2-Diacyl-sn-glycerol (ditetradec-7-enoyl, n-C14:1) + Phosphate in the cytosol. Phosphatidate phosphatase (n-C14:1), no gene assigned.
- 1,2-Diacyl-sn-glycerol (ditetradec-7-enoyl, n-C14:1) + ATP => ADP + H+ + 1,2-ditetradec-7-enoyl-sn-glycerol 3-phosphate in the cytosol. Diacylglycerol kinase (n-C14:1), encoded by WP_039913399.1.
- H+ + Palmitoyl-ACP (n-C16:0ACP) + Phosphate => Acyl carrier protein + Hexadecanoyl-phosphate (n-C16:0) in the cytosol. Acyl-(acyl carrier protein):phosphate acyltransferase (C16:0), encoded by WP_084128186.1 or (WP_012487300.1 and WP_084128186.1).
- Glycerol 3-phosphate + Hexadecanoyl-phosphate (n-C16:0) => 1-hexadecanoyl-sn-glycerol 3-phosphate + H+ + Phosphate in the cytosol. Acyl-phosphate:glycerol-3-phosphate acyltransferase (C16:0), no gene assigned.
- 1-hexadecanoyl-sn-glycerol 3-phosphate + Palmitoyl-ACP (n-C16:0ACP) => Acyl carrier protein + 1,2-dihexadecanoyl-sn-glycerol 3-phosphate in the cytosol. 1-hexadecanoyl-sn-glycerol 3-phosphate O-acyltransferase (n-C16:0) (EC 2.3.1.51), encoded by WP_039916060.1 or WP_084128370.1.
- CTP + H+ + 1,2-dihexadecanoyl-sn-glycerol 3-phosphate => CDP-1,2-dihexadecanoylglycerol + Diphosphate in the cytosol. CDP-diacylglycerol synthetase (n-C16:0) (EC 2.7.7.41), encoded by WP_052417084.1.
- CDP-1,2-dihexadecanoylglycerol + Myo-Inositol => CMP + H+ + Phosphatidyl 1D myo inositol in the cytosol. CDPPT160, no gene assigned.
- CDP-1,2-dihexadecanoylglycerol + Glycerol 3-phosphate => CMP + H+ + Phosphatidylglycerophosphate (dihexadecanoyl, n-C16:0) in the cytosol. Phosphatidylglycerol synthase (n-C16:0) (EC 2.7.8.5), encoded by WP_039917869.1.
- H2O + Phosphatidylglycerophosphate (dihexadecanoyl, n-C16:0) => Phosphatidylglycerol (dihexadecanoyl, n-C16:0) + Phosphate in the cytosol. Phosphatidylglycerol phosphate phosphatase (n-C16:0) (EC 3.1.3.27), encoded by WP_039911888.1.
- CDP-1,2-dihexadecanoylglycerol + L-Serine => CMP + H+ + Phosphatidylserine (dihexadecanoyl, n-C16:0) in the cytosol. Phosphatidylserine syntase (n-C16:0) (EC 2.7.8.8), encoded by WP_039912495.1.
- H+ + Phosphatidylserine (dihexadecanoyl, n-C16:0) => CO2 + Phosphatidylethanolamine (dihexadecanoyl, n-C16:0) in the cytosol. Phosphatidylserine decarboxylase (n-C16:0) (EC 4.1.1.65), encoded by WP_039915218.1.
- H+ + Cis-hexadec-9-enoyl-[acyl-carrier protein] (n-C16:1) + Phosphate => Acyl carrier protein + Hexadecanoyl-phosphate (n-C16:1) in the cytosol. Acyl-(acyl carrier protein):phosphate acyltransferase (C16:1), encoded by WP_084128186.1 or (WP_012487300.1 and WP_084128186.1).
- Glycerol 3-phosphate + Hexadecanoyl-phosphate (n-C16:1) => 1-hexadec-9-enoyl-sn-glycerol 3-phosphate + H+ + Phosphate in the cytosol. Acyl-phosphate:glycerol-3-phosphate acyltransferase (C16:1), no gene assigned.
- 1-hexadec-9-enoyl-sn-glycerol 3-phosphate + Cis-hexadec-9-enoyl-[acyl-carrier protein] (n-C16:1) => Acyl carrier protein + 1,2-dihexadec-9-enoyl-sn-glycerol 3-phosphate in the cytosol. 1-hexadec-7-enoyl-sn-glycerol 3-phosphate O-acyltransferase (n-C16:1) (EC 2.3.1.51), encoded by WP_084128370.1.
- CTP + H+ + 1,2-dihexadec-9-enoyl-sn-glycerol 3-phosphate => CDP-1,2-dihexadec-9-enoylglycerol + Diphosphate in the cytosol. CDP-diacylglycerol synthetase (n-C16:1) (EC 2.7.7.41), encoded by WP_052417084.1.
- CDP-1,2-dihexadec-9-enoylglycerol + Glycerol 3-phosphate => CMP + H+ + Phosphatidylglycerophosphate (dihexadec-9-enoyl, n-C16:1) in the cytosol. Phosphatidylglycerol synthase (n-C16:1) (EC 2.7.8.5), encoded by WP_039917869.1.
- H2O + Phosphatidylglycerophosphate (dihexadec-9-enoyl, n-C16:1) => Phosphatidylglycerol (dihexadec-9-enoyl, n-C16:1) + Phosphate in the cytosol. Phosphatidylglycerol phosphate phosphatase (n-C16:1) (EC 3.1.3.27), encoded by WP_039911888.1.
- CDP-1,2-dihexadec-9-enoylglycerol + L-Serine => CMP + H+ + Phosphatidylserine (dihexadec-9-enoyl, n-C16:1) in the cytosol. Phosphatidylserine syntase (n-C16:1) (EC 2.7.8.8), encoded by WP_039912495.1.
- H+ + Phosphatidylserine (dihexadec-9-enoyl, n-C16:1) => CO2 + Phosphatidylethanolamine (dihexadec-9enoyl, n-C16:1) in the cytosol. Phosphatidylserine decarboxylase (n-C16:1) (EC 4.1.1.65), encoded by WP_039915218.1.
- H+ + Octadecanoyl-ACP (n-C18:0ACP) + Phosphate => Acyl carrier protein + Octadecanoyl-phosphate (n-C18:0) in the cytosol. Acyl-(acyl carrier protein):phosphate acyltransferase (C18:0), encoded by WP_084128186.1 or (WP_012487300.1 and WP_084128186.1).
- Glycerol 3-phosphate + Octadecanoyl-phosphate (n-C18:0) => 1-octadecanoyl-sn-glycerol 3-phosphate + H+ + Phosphate in the cytosol. Acyl-phosphate:glycerol-3-phosphate acyltransferase (C18:0), no gene assigned.
- 1-octadecanoyl-sn-glycerol 3-phosphate + Octadecanoyl-ACP (n-C18:0ACP) => Acyl carrier protein + 1,2-dioctadecanoyl-sn-glycerol 3-phosphate in the cytosol. 1-octadecanoyl-sn-glycerol 3-phosphate O-acyltransferase (n-C18:0) (EC 2.3.1.51), encoded by WP_084128370.1.
- CTP + H+ + 1,2-dioctadecanoyl-sn-glycerol 3-phosphate => CDP-1,2-dioctadecanoylglycerol + Diphosphate in the cytosol. CDP-diacylglycerol synthetase (n-C18:0) (EC 2.7.7.41), encoded by WP_052417084.1.
- CDP-1,2-dioctadecanoylglycerol + Glycerol 3-phosphate => CMP + H+ + Phosphatidylglycerophosphate (dioctadecanoyl, n-C18:0) in the cytosol. Phosphatidylglycerol synthase (n-C18:0) (EC 2.7.8.5), encoded by WP_039917869.1.
- H2O + Phosphatidylglycerophosphate (dioctadecanoyl, n-C18:0) => Phosphatidylglycerol (dioctadecanoyl, n-C18:0) + Phosphate in the cytosol. Phosphatidylglycerol phosphate phosphatase (n-C18:0) (EC 3.1.3.27), encoded by WP_039911888.1.
- CDP-1,2-dioctadecanoylglycerol + L-Serine => CMP + H+ + Phosphatidylserine (dioctadecanoyl, n-C18:0) in the cytosol. Phosphatidylserine syntase (n-C18:0) (EC 2.7.8.8), encoded by WP_039912495.1.
- H+ + Phosphatidylserine (dioctadecanoyl, n-C18:0) => CO2 + Phosphatidylethanolamine (dioctadecanoyl, n-C18:0) in the cytosol. Phosphatidylserine decarboxylase (n-C18:0) (EC 4.1.1.65), encoded by WP_039915218.1.
- H2O + 1,2-dioctadecanoyl-sn-glycerol 3-phosphate => 1,2-Diacyl-sn-glycerol (dioctadecanoyl, n-C18:0) + Phosphate in the cytosol. Phosphatidate phosphatase (n-C18:0), no gene assigned.
- 1,2-Diacyl-sn-glycerol (dioctadecanoyl, n-C18:0) + ATP => ADP + H+ + 1,2-dioctadecanoyl-sn-glycerol 3-phosphate in the cytosol. Diacylglycerol kinase (n-C18:0), encoded by WP_039913399.1.
- H+ + Cis-octadec-11-enoyl-[acyl-carrier protein] (n-C18:1) + Phosphate => Acyl carrier protein + Octadecanoyl-phosphate (n-C18:1) in the cytosol. Acyl-(acyl carrier protein):phosphate acyltransferase (C18:1), encoded by WP_084128186.1 or (WP_012487300.1 and WP_084128186.1).
- Glycerol 3-phosphate + Octadecanoyl-phosphate (n-C18:1) => 1-octadec-11-enoyl-sn-glycerol 3-phosphate + H+ + Phosphate in the cytosol. Acyl-phosphate:glycerol-3-phosphate acyltransferase (C18:1), no gene assigned.
- 1-octadec-11-enoyl-sn-glycerol 3-phosphate + Cis-octadec-11-enoyl-[acyl-carrier protein] (n-C18:1) => Acyl carrier protein + 1,2-dioctadec-11-enoyl-sn-glycerol 3-phosphate in the cytosol. 1-octadec-7-enoyl-sn-glycerol 3-phosphate O-acyltransferase (n-C18:1) (EC 2.3.1.51), encoded by WP_084128370.1.
- CTP + H+ + 1,2-dioctadec-11-enoyl-sn-glycerol 3-phosphate => CDP-1,2-dioctadec-11-enoylglycerol + Diphosphate in the cytosol. CDP-diacylglycerol synthetase (n-C18:1) (EC 2.7.7.41), encoded by WP_052417084.1.
- CDP-1,2-dioctadec-11-enoylglycerol + Glycerol 3-phosphate => CMP + H+ + Phosphatidylglycerophosphate (dioctadec-11-enoyl, n-C18:1) in the cytosol. Phosphatidylglycerol synthase (n-C18:1) (EC 2.7.8.5), encoded by WP_039917869.1.
- H2O + Phosphatidylglycerophosphate (dioctadec-11-enoyl, n-C18:1) => Phosphatidylglycerol (dioctadec-11-enoyl, n-C18:1) + Phosphate in the cytosol. Phosphatidylglycerol phosphate phosphatase (n-C18:1) (EC 3.1.3.27), encoded by WP_039911888.1.
- CDP-1,2-dioctadec-11-enoylglycerol + L-Serine => CMP + H+ + Phosphatidylserine (dioctadec-11-enoyl, n-C18:1) in the cytosol. Phosphatidylserine syntase (n-C18:1) (EC 2.7.8.8), encoded by WP_039912495.1.
- H+ + Phosphatidylserine (dioctadec-11-enoyl, n-C18:1) => CO2 + Phosphatidylethanolamine (dioctadec-11-enoyl, n-C18:1) in the cytosol. Phosphatidylserine decarboxylase (n-C18:1) (EC 4.1.1.65), encoded by WP_039915218.1.
- 1,2-Diacyl-sn-glycerol (dihexadecanoyl, n-C16:0) + ATP => ADP + H+ + 1,2-dihexadecanoyl-sn-glycerol 3-phosphate in the cytosol. Diacylglycerol kinase (n-C16:0) (EC 2.7.1.107), encoded by WP_039913399.1.
- 1,2-Diacyl-sn-glycerol (dihexadec-9-enoyl, n-C16:1) + ATP => ADP + H+ + 1,2-dihexadec-9-enoyl-sn-glycerol 3-phosphate in the cytosol. Diacylglycerol kinase (n-C16:1), encoded by WP_039913399.1.
- 1,2-Diacyl-sn-glycerol (dioctadec-11-enoyl, n-C18:1) + ATP => ADP + H+ + 1,2-dioctadec-11-enoyl-sn-glycerol 3-phosphate in the cytosol. Diacylglycerol kinase (n-C18:1), encoded by WP_039913399.1.
- Glycerophosphoglycerol + H2O => Glycerol + Glycerol 3-phosphate + H+ in the cytosol. Glycerophosphodiester phosphodiesterase (Glycerophosphoglycerol) (EC 3.1.4.46), encoded by WP_084127901.1.
- Glycerol 3-phosphate + Cis-tetradec-7-enoyl-[acyl-carrier protein] (n-C14:1) => 1-tetradec-7-enoyl-sn-glycerol 3-phosphate + Acyl carrier protein in the cytosol. Glycerol-3-phosphate acyltransferase (C14:1) (EC 2.3.1.15), no gene assigned.
- Glycerol 3-phosphate + Palmitoyl-ACP (n-C16:0ACP) => 1-hexadecanoyl-sn-glycerol 3-phosphate + Acyl carrier protein in the cytosol. Glycerol-3-phosphate acyltransferase (C16:0) (EC 2.3.1.15), no gene assigned.